Arginine and proline metabolism in Alcanivorax pacificus W11 5
Subsystem of EMBL GEMs Alcanivorax pacificus W11 5, a genome-scale metabolic model of Alcanivorax pacificus W11 5. It holds 29 reactions and 26 genes.
The model file names no subsystems; reactions are grouped by the subsystem or pathway that their identifiers have in BiGG, VMH, KEGG or MetaCyc, so a group may be only a fragment of its pathway.

1. Acetylornithine deacetylase (ACODA), EC 3.5.1.16
   N2-Acetyl-L-ornithine + H2O → Acetate + Ornithine  (cytosol)

2. Ornithine carbamoyltransferase (OCBT), EC 2.1.3.3
   Carbamoyl phosphate + Ornithine ⇌ L-Citrulline + H+ + Phosphate  (cytosol)
   Genes: WP_008737939.1

3. Argininosuccinate synthase (ARGSS), EC 6.3.4.5
   L-Aspartate + ATP + L-Citrulline → AMP + N(omega)-(L-Arginino)succinate + H+ + Diphosphate  (cytosol)
   Genes: WP_008736823.1

4. Argininosuccinate lyase (ARGSL), EC 4.3.2.1
   N(omega)-(L-Arginino)succinate ⇌ L-Arginine + Fumarate  (cytosol)
   Genes: WP_008736208.1

5. Arginine decarboxylase (ARGDC), EC 4.1.1.19
   L-Arginine + H+ → Agmatine + CO2  (cytosol)
   Genes: WP_008733014.1

6. Ornithine transaminase (ORNTA), EC 2.6.1.13
   2-Oxoglutarate + Ornithine → L-Glutamate + L-Glutamate 5-semialdehyde  (cytosol)
   Genes: WP_008737941.1

7. L-glutamate 5-semialdehyde dehydratase (spontaneous) (G5SADs)
   L-Glutamate 5-semialdehyde → 1-Pyrroline-5-carboxylate + H+ + H2O  (cytosol)
   Genes: none (spontaneous)

8. Pyrroline-5-carboxylate reductase (P5CR), EC 1.5.1.2
   1-Pyrroline-5-carboxylate + 2 H+ + Nicotinamide adenine dinucleotide phosphate - reduced → Nicotinamide adenine dinucleotide phosphate + L-Proline  (cytosol)
   Genes: WP_052269278.1

9. N-acetylglutamate synthase (ACGS), EC 2.3.1.1
   Acetyl-CoA + L-Glutamate → N-Acetyl-L-glutamate + Coenzyme A + H+  (cytosol)
   Genes: WP_008739394.1 or WP_008739559.1

10. Acetylglutamate kinase (ACGK), EC 2.7.2.8
   N-Acetyl-L-glutamate + ATP → N-Acetyl-L-glutamyl 5-phosphate + ADP  (cytosol)
   Genes: WP_008739050.1

11. N-acetyl-g-glutamyl-phosphate reductase (AGPR), EC 1.2.1.38
   N-Acetyl-L-glutamate 5-semialdehyde + Nicotinamide adenine dinucleotide phosphate + Phosphate ⇌ N-Acetyl-L-glutamyl 5-phosphate + H+ + Nicotinamide adenine dinucleotide phosphate - reduced  (cytosol)
   Genes: WP_008739707.1

12. Acetylornithine transaminase (ACOTA), EC 2.6.1.11
   N2-Acetyl-L-ornithine + 2-Oxoglutarate ⇌ N-Acetyl-L-glutamate 5-semialdehyde + L-Glutamate  (cytosol)
   Genes: WP_008737941.1

13. Glutamate 5-kinase (GLU5K), EC 2.7.2.11
   ATP + L-Glutamate → ADP + L-Glutamate 5-phosphate  (cytosol)
   Genes: WP_008739942.1

14. Glutamate-5-semialdehyde dehydrogenase (G5SD), EC 1.2.1.41
   L-Glutamate 5-phosphate + H+ + Nicotinamide adenine dinucleotide phosphate - reduced → L-Glutamate 5-semialdehyde + Nicotinamide adenine dinucleotide phosphate + Phosphate  (cytosol)
   Genes: WP_008734155.1

15. 2-keto-4-methylthiobutyrate transamination (UNK3), EC 2.6.1.5, 2.6.1.57
   L-Glutamate + 2-keto-4-methylthiobutyrate → 2-Oxoglutarate + L-Methionine  (cytosol)
   Genes: WP_008733208.1

16. 4-aminobutyrate transaminase (ABTA), EC 2.6.1.19
   4-Aminobutanoate + 2-Oxoglutarate → L-Glutamate + Succinic semialdehyde  (cytosol)
   Genes: WP_008737941.1 or WP_008738210.1

17. Succinate-semialdehyde dehydrogenase (NAD) (SSALx), EC 1.2.1.24
   H2O + Nicotinamide adenine dinucleotide + Succinic semialdehyde → 2 H+ + Nicotinamide adenine dinucleotide - reduced + Succinate  (cytosol)
   Genes: WP_008735572.1 or WP_008738207.1

18. Succinate-semialdehyde dehydrogenase (NADP) (SSALy), EC 1.2.1.79
   H2O + Nicotinamide adenine dinucleotide phosphate + Succinic semialdehyde → 2 H+ + Nicotinamide adenine dinucleotide phosphate - reduced + Succinate  (cytosol)
   Genes: WP_008735572.1 or WP_008736736.1 or WP_008738207.1

19. Putrescine Transaminase (PTRCTA), EC 2.6.1.82
   2-Oxoglutarate + Putrescine → 4-Aminobutanal + L-Glutamate  (cytosol)
   Genes: WP_008738210.1

20. Aminobutyraldehyde dehydrogenase (ABUTD), EC 1.2.1.3
   4-Aminobutanal + H2O + Nicotinamide adenine dinucleotide → 4-Aminobutanoate + 2 H+ + Nicotinamide adenine dinucleotide - reduced  (cytosol)
   Genes: WP_008735572.1

21. Adenosylmethionine decarboxylase (ADMDC), EC 4.1.1.50
   S-Adenosyl-L-methionine + H+ → S-Adenosylmethioninamine + CO2  (cytosol)
   Genes: WP_008734019.1

22. Spermidine synthase (SPMS), EC 2.5.1.16
   S-Adenosylmethioninamine + Putrescine → 5-Methylthioadenosine + H+ + Spermidine  (cytosol)
   Genes: WP_008733012.1

23. 5  methylthioadenosine phosphorylase (MTAP), EC 2.4.2.28
   5-Methylthioadenosine + Phosphate → Adenine + 5-Methylthio-5-deoxy-D-ribose 1-phosphate  (cytosol)
   Genes: WP_008735277.1

24. 5-methylthioribose-1-phosphate isomerase (MTRI), EC 5.3.1.23
   5-Methylthio-5-deoxy-D-ribose 1-phosphate ⇌ 5-Methylthio-5-deoxy-D-ribulose 1-phosphate  (cytosol)
   Genes: WP_008735502.1

25. 5-Methylthio-5-deoxy-D-ribulose 1-phosphate dehydratase (MDRPD), EC 4.2.1.109
   5-Methylthio-5-deoxy-D-ribulose 1-phosphate → H2O + 2,3-diketo-5-methylthio-1-phosphopentane  (cytosol)
   Genes: WP_008735500.1

26. 2 3 diketo 5 methylthio 1 phosphopentane degradation reaction (DKMPPD2)
   3 H2O + 2,3-diketo-5-methylthio-1-phosphopentane → Formate + 6 H+ + Phosphate + 2-keto-4-methylthiobutyrate  (cytosol)

27. Aminopeptidase (pro-gly) (AMPTASEPG)
   H2O + L-Prolinylglycine → Glycine + L-Proline  (cytosol)
   Genes: WP_008735234.1 or WP_008738226.1

28. Arginine decarboxylase (ARGDCpp), EC 4.1.1.19
   L-Arginine + H+ → Agmatine + CO2  (periplasm)
   Genes: WP_008733014.1

29. Carbamoyl-phosphate synthase (glutamine-hydrolysing) (CBPS), EC 6.3.5.5
   2 ATP + L-Glutamine + H2O + Bicarbonate → 2 ADP + Carbamoyl phosphate + L-Glutamate + 2 H+ + Phosphate  (cytosol)
   Genes: WP_008733137.1 or WP_008733139.1 or (WP_008733137.1 and WP_008733139.1)